# Glutathione metabolism - Hymenobacter weizhouensis
KEGG pathway hyu00480
Organism: Hymenobacter weizhouensis (Prokaryotes > Bacteria > Bacteroidota > Hymenobacter)
Derived from the reference map by orthology, which does not show that the pathway is active here.
Only part of this genome's gene assignments is listed here.
Class: Metabolism > Metabolism of other amino acids

[Reactions]
- Glutathione => Glutathione disulfide. Hydrogen peroxide + 2 Glutathione <=> Glutathione disulfide + 2 H2O (R00274, EC 1.11.1.9). Catalysed by glutathione peroxidase: OIS53_01285.
- Glutathione => Cys-Gly + L-Glutamate. Glutathione + H2O <=> Cys-Gly + L-Glutamate (R00494, EC 3.4.19.13). Catalysed by gamma-glutamyltranspeptidase / glutathione hydrolase: ggt (OIS53_00860).
- Glutathione + L-Amino acid => (5-L-Glutamyl)-L-amino acid + Cys-Gly. Glutathione + L-Amino acid <=> Cys-Gly + (5-L-Glutamyl)-L-amino acid (R01262, EC 2.3.2.2). Catalysed by gamma-glutamyltranspeptidase / glutathione hydrolase: ggt.
- R-S-Glutathione => R-S-Cysteinylglycine + L-Glutamate. R-S-Glutathione + H2O <=> R-S-Cysteinylglycine + L-Glutamate (R03916, EC 2.3.2.2). Catalysed by gamma-glutamyltranspeptidase / glutathione hydrolase: ggt.
